# Novobiocin biosynthesis - Paraburkholderia xenovorans LB400
KEGG pathway bxe00401
Organism: Paraburkholderia xenovorans LB400 (Prokaryotes > Bacteria > Betaproteobacteria > Paraburkholderia)
The steps and any description are KEGG's general ones. This genome's genes are matched to them by orthology.
Class: Metabolism > Biosynthesis of other secondary metabolites

[Reactions]
L-Tyrosine <=> 3-(4-Hydroxyphenyl)pyruvate. L-Tyrosine + 2-Oxoglutarate <=> 3-(4-Hydroxyphenyl)pyruvate + L-Glutamate (R00734, EC 2.6.1.57, 2.6.1.9). Catalysed by histidinol-phosphate aminotransferase: Bxe_A0399, Bxe_A0978, Bxe_A4136; aromatic-amino-acid transaminase: Bxe_A3154, Bxe_B1222.
Prephenate => 3-(4-Hydroxyphenyl)pyruvate. Prephenate + NAD+ <=> 3-(4-Hydroxyphenyl)pyruvate + CO2 + NADH + H+ (R01728, EC 1.3.1.12). Catalysed by prephenate dehydrogenase: Bxe_A0979.

[Compounds on the reference map, across all species]
L-Tyrosine; L-Proline; Prephenate; 3-(4-Hydroxyphenyl)pyruvate; Coumermycin A1; Novobiocin; Clorobiocin; 3-Dimethylallyl-4-hydroxyphenylpyruvate; 3-Dimethylallyl-4-hydroxymandelic acid; 3-Dimethylallyl-4-hydroxybenzoate; 3-Dimethylallyl-4-hydroxybenzaldehyde; 3-Dimethylallyl-beta-hydroxy-L-tyrosyl-[pcp]; L-Tyrosyl-[pcp]; beta-Hydroxy-L-tyrosyl-[pcp]; beta-Keto-L-tyrosyl-[pcp]; 2-Hydroxy-beta-keto-L-tyrosyl-[pcp]; 3-Amino-4,7-dihydroxycoumarin; 3-Amino-4,7-dihydroxy-8-chlorocoumarin; L-Prolyl-[pcp]; Chlorobiocic acid; Novclobiocin 105; Novclobiocin 104; Novobiocic acid; Demethyldecarbamoylnovobiocin; Decarbamoylnovobiocin; 3-Methylpyrrole-2,4-dicarboxylic acid; Coumermic acid; Coumermycin D; dTDP-5-dimethyl-L-lyxose; Pyrrole-2-carbonyl-[pcp]; 8-Demethylnovobiocic acid; 5-[[(4,7-Dihydroxy-2-oxo-2H-1-benzopyran-3-yl)amino]carbonyl]-4-methyl-1H-pyrrole-3-carboxylate

[Related pathways]
Arginine and proline metabolism; Phenylalanine, tyrosine and tryptophan biosynthesis; Polyketide sugar unit biosynthesis
